Pathway: Teichoic acid biosynthesis - Burkholderia diffusa
KEGG pathway bdf00552
Organism: Burkholderia diffusa (Prokaryotes > Bacteria > Betaproteobacteria > Burkholderia)
The steps and any description are KEGG's general ones. This genome's genes are matched to them by orthology.
Class: Metabolism > Glycan biosynthesis and metabolism

Teichoic acids (TAs) are a class of cell surface glycopolymers found in the cell wall of Gram-positive bacteria. They are anionic polymers consisting of glycerol phosphate (GroP) or ribitol phosphate (RboP) repeat units linked by phosphodiester bonds. There are two types of teichoic acids: wall teichoic acid (WTA), which is attached to peptidoglycan by a disaccharide linkage unit, and lipoteichoic acid (LTA), which is attached to the plasma membrane by the Glc-DAG anchor. The repat units of both WTA and LTA may further be modified by glycosyl residues and/or D-alanine esters, generating structural variations.

Reactions:
di-trans,poly-cis-Undecaprenyl diphosphate => di-trans,poly-cis-Undecaprenyl phosphate. di-trans,poly-cis-Undecaprenyl diphosphate + H2O <=> di-trans,poly-cis-Undecaprenyl phosphate + Orthophosphate (R05627, EC 3.6.1.27). Catalysed by undecaprenyl-diphosphatase: WI26_06060, WI26_04110; undecaprenyl-diphosphatase: WI26_15455.
